A KEGG organism pathway
Organism: Ewingella americana (Prokaryotes > Bacteria > Enterobacteria > Ewingella)
Derived from the reference map by orthology, which does not show that the pathway is active here.
Only part of this genome's gene assignments is listed here.

Reactions
D-Glucose 1-phosphate => dTDP-glucose. dTTP + D-Glucose 1-phosphate <=> Diphosphate + dTDP-glucose (R02328, EC 2.7.7.24). Catalysed by glucose-1-phosphate thymidylyltransferase: rfbA (GXP68_11760).
dTDP-glucose => dTDP-4-oxo-6-deoxy-D-glucose. dTDP-glucose <=> dTDP-4-oxo-6-deoxy-D-glucose + H2O (R06513, EC 4.2.1.46). Catalysed by dTDP-glucose 4,6-dehydratase: rfbB (GXP68_11765).

The pathway described above: Acarbose and validamycin biosynthesis - Ewingella americana
KEGG pathway eame00525
Class: Metabolism > Biosynthesis of other secondary metabolites
